A KEGG organism pathway
Organism: Helicobacter heilmannii (Prokaryotes > Bacteria > Campylobacterota > Helicobacter)
Derived from the reference map by orthology, which does not show that the pathway is active here.

Reactions:
* L-Glutamate => L-Glutamyl-tRNA(Glu). tRNA(Glu) + L-Glutamate + ATP <=> L-Glutamyl-tRNA(Glu) + Diphosphate + AMP (R05578, EC 6.1.1.17). Catalysed by glutamyl-tRNA synthetase: BN341_19000, BN341_5090.

Other genes on the map:
* BN341_1500: tRNA-Ala [K14218]
* BN341_18170: tRNA-Ala [K14218]
* BN341_170: tRNA-Arg [K14219]
* BN341_2870: tRNA-Arg [K14219]
* BN341_2880: tRNA-Arg [K14219]
* BN341_6480: tRNA-Arg [K14219]
* BN341_2060: tRNA-Asn [K14220]
* BN341_7860: tRNA-Asp [K14221]
* BN341_14900: tRNA-Cys [K14222]
* BN341_14950: tRNA-Cys [K14222]
* BN341_13010: tRNA-Gln [K14223]
* BN341_7850: tRNA-Glu [K14224]
* BN341_7880: tRNA-Glu [K14224]
* BN341_14930: tRNA-Gly [K14225]
* BN341_14980: tRNA-Gly [K14225]
* BN341_15220: tRNA-Gly [K14225]
* BN341_2890: tRNA-His [K14226]
* BN341_18160: tRNA-Ile [K14227]
* BN341_13260: tRNA-Leu [K14228]
* BN341_13270: tRNA-Leu [K14228]
* BN341_13310: tRNA-Leu [K14228]
* BN341_13320: tRNA-Leu [K14228]
* BN341_13460: tRNA-Leu [K14228]
* BN341_14910: tRNA-Leu [K14228]
* BN341_14960: tRNA-Leu [K14228]
* BN341_7890: tRNA-Lys [K14229]
* BN341_13020: tRNA-Met [K14230]
* BN341_18590: tRNA-Met [K14230]
* BN341_290: tRNA-Met [K14230]
* BN341_14760: tRNA-Phe [K14231]
* BN341_15860: tRNA-Pro [K14232]
* BN341_2900: tRNA-Pro [K14232]
* BN341_14890: tRNA-Ser [K14233]
* BN341_17030: tRNA-Ser [K14233]
* BN341_17710: tRNA-Ser [K14233]
* BN341_15200: tRNA-Thr [K14234]
* BN341_15230: tRNA-Thr [K14234]
* BN341_15260: tRNA-Trp [K14235]
* BN341_15210: tRNA-Tyr [K14236]
* BN341_2350: tRNA-Val [K14237]
* BN341_7870: tRNA-Val [K14237]
* BN341_14740: Aspartyl-tRNA(Asn) amidotransferase subunit
* BN341_19570: Aspartyl-tRNA(Asn) amidotransferase subunit
* BN341_16320: Aspartyl-tRNA(Asn) amidotransferase subunit

The pathway described above: Aminoacyl-tRNA biosynthesis - Helicobacter heilmannii
KEGG pathway hhm00970
Class: Genetic Information Processing > Translation
